Galactose metabolism in Marinobacter sp. BSs20148
Subsystem of Path2Models BMID000000142229, a genome-scale metabolic model of Marinobacter sp. BSs20148. It holds 7 reactions and 4 genes.
The model assigns no subsystems; reactions are grouped by the KEGG pathway of their KEGG reaction, so a group may be only a fragment of its pathway. Arrows are two-way because the pipeline did not curate directions.

- alpha-D-glucose 6-phosphate(2-) <=> alpha-D-glucose 1-phosphate(2-) in the intracellular. alpha-D-Glucose 1-phosphate 1,6-phosphomutase (EC 5.4.2.10, 5.4.2.2, 5.4.2.5, 5.4.2.6, 5.4.2.8), encoded by MRBBS_3555.
- H(+) + diphosphate(3-) + UDP-D-glucose(2-) <=> H(+) + UTP (3-) + alpha-D-glucose 1-phosphate(2-) in the intracellular. UTP:alpha-D-glucose-1-phosphate uridylyltransferase (EC 2.7.7.9), encoded by MRBBS_2231.
- 2 H(+) + D-tagatose 1,6-bisphosphate + UDP <=> UTP (3-) + D-tagatofuranose 6-phosphate(2-) in the intracellular. UTP:D-Tagatose 6-phosphate 1-phosphotransferase (EC 2.7.1.11), encoded by MRBBS_0815.
- H(+) + D-tagatose 1,6-bisphosphate + ADP <=> ATP + D-tagatofuranose 6-phosphate(2-) in the intracellular. ATP:D-tagatose-6-phosphate 1-phosphotransferase (EC 2.7.1.11, 2.7.1.144, 2.7.1.145, 2.7.1.56), encoded by MRBBS_0815.
- 2 H(+) + D-tagatose 1,6-bisphosphate + CDP <=> CTP(3-) + D-tagatofuranose 6-phosphate(2-) in the intracellular. CTP:D-Tagatose 6-phosphate 1-phosphotransferase (EC 2.7.1.11), encoded by MRBBS_0815.
- 2 H(+) + D-tagatose 1,6-bisphosphate + IDP <=> ITP(3-) + D-tagatofuranose 6-phosphate(2-) in the intracellular. ITP:D-Tagatose 6-phosphate 1-phosphotransferase (EC 2.7.1.11), encoded by MRBBS_0815.
- UDP-D-glucose(2-) <=> UDP-alpha-D-galactose in the intracellular. UDP-glucose 4-epimerase (EC 5.1.3.2), encoded by MRBBS_2323.

Genes: MRBBS_3555, MRBBS_2231, MRBBS_0815, MRBBS_2323